# Ubiquinone and other terpenoid-quinone biosynthesis - Calditerrivibrio nitroreducens
KEGG pathway cni00130
Organism: Calditerrivibrio nitroreducens (Prokaryotes > Bacteria > Deferribacterota > Calditerrivibrio)
Projected from a reference pathway through KEGG orthologs, so not all of it need apply to this organism.
Class: Metabolism > Metabolism of cofactors and vitamins

[Menaquinone biosynthesis, futalosine pathway (module M00930, partly present)]
1) Chorismate => 3-[(1-Carboxyvinyl)oxy]benzoate. Chorismate <=> 3-[(1-Carboxyvinyl)oxy]benzoate + H2O (R10666, EC 4.2.1.151). Catalysed by chorismate dehydratase: Calni_1185.
2) 3-[(1-Carboxyvinyl)oxy]benzoate => 6-Amino-6-deoxyfutalosine. S-Adenosyl-L-methionine + 3-[(1-Carboxyvinyl)oxy]benzoate + H2O <=> 6-Amino-6-deoxyfutalosine + L-Methionine + HCO3- (R10667, EC 2.5.1.120). Catalysed by aminodeoxyfutalosine synthase: Calni_1638.
3) 6-Amino-6-deoxyfutalosine => Futalosine. Reaction R10695. No gene is listed for this step.
4) Futalosine => Dehypoxanthine futalosine. Futalosine + H2O <=> Dehypoxanthine futalosine + Hypoxanthine (R08587, EC 3.2.2.26). Catalysed by futalosine hydrolase: Calni_1363.
5) Dehypoxanthine futalosine => Cyclic dehypoxanthine futalosine. Dehypoxanthine futalosine + S-Adenosyl-L-methionine <=> Cyclic dehypoxanthine futalosine + 5'-Deoxyadenosine + L-Methionine (R08588, EC 1.21.98.1). Catalysed by cyclic dehypoxanthinyl futalosine synthase: Calni_2061.
6) Cyclic dehypoxanthine futalosine => 1,4-Dihydroxy-6-naphthoate. Cyclic dehypoxanthine futalosine <=> 1,4-Dihydroxy-6-naphthoate + Glycerone (R08589, EC 4.1.99.29). Catalysed by 5,8-dihydroxy-2-naphthoate synthase: Calni_0911.

[Further reactions]
* 4-Hydroxybenzoate + all-trans-Polyprenyl diphosphate => 4-Hydroxy-3-polyprenylbenzoate. all-trans-Polyprenyl diphosphate + 4-Hydroxybenzoate <=> 4-Hydroxy-3-polyprenylbenzoate + Diphosphate (R05000, EC 2.5.1.39). Catalysed by 4-hydroxybenzoate polyprenyltransferase: Calni_1758.
* 2-Methoxy-6-all-trans-polyprenyl-1,4-benzoquinol => 5-Methoxy-2-methyl-3-(all-trans-polyprenyl)benzene-1,4-diol. S-Adenosyl-L-methionine + 2-Methoxy-6-all-trans-polyprenyl-1,4-benzoquinol <=> S-Adenosyl-L-homocysteine + 5-Methoxy-2-methyl-3-(all-trans-polyprenyl)benzene-1,4-diol (R09737, EC 2.1.1.201). Catalysed by demethylmenaquinone methyltransferase / 2-methoxy-6-polyprenyl-1,4-benzoquinol methylase: Calni_1772.
* Demethylmenaquinol => Menaquinol. Demethylmenaquinol + S-Adenosyl-L-methionine <=> Menaquinol + S-Adenosyl-L-homocysteine (R09736, EC 2.1.1.163). Catalysed by demethylmenaquinone methyltransferase / 2-methoxy-6-polyprenyl-1,4-benzoquinol methylase: Calni_1772.
* 4-Hydroxy-3-polyprenylbenzoate => 2-Polyprenylphenol. 2-Polyprenylphenol + CO2 <=> 4-Hydroxy-3-polyprenylbenzoate (R04985, EC 4.1.1.98). Catalysed by 4-hydroxy-3-polyprenylbenzoate decarboxylase: Calni_1773; flavin prenyltransferase: Calni_1759.
* 2-Polyprenyl-6-methoxy-1,4-benzoquinone + S-Adenosyl-L-methionine <=> 2-Polyprenyl-3-methyl-6-methoxy-1,4-benzoquinone + S-Adenosyl-L-homocysteine (R08774). Catalysed by demethylmenaquinone methyltransferase / 2-methoxy-6-polyprenyl-1,4-benzoquinol methylase: Calni_1772.
